MapMan bin: Solute transport > carrier-mediated transport > CDF superfamily > CaCA family
Species: Beta vulgaris
Database: MapMan bin assignment (PLAZA 5.0)
Identifier: 24.2.9.1
Parent bin: Solute transport > carrier-mediated transport > CDF superfamily
Child terms with annotated genes: Solute transport > carrier-mediated transport > CDF superfamily > CaCA family > cation antiporter (CAX) (3); Solute transport > carrier-mediated transport > CDF superfamily > CaCA family > cation:calcium cation exchanger (CCX) (3); Solute transport > carrier-mediated transport > CDF superfamily > CaCA family > magnesium cation:proton antiporter (MHX) (2); Solute transport > carrier-mediated transport > CDF superfamily > CaCA family > cation exchanger (NCL/EF-CAX) (1)

Solute transport > carrier-mediated transport > CDF superfamily > CaCA family > cation antiporter (CAX) (3):
EL10Ac5g12567, EL10Ac7g16165, EL10Ac8g19452

Solute transport > carrier-mediated transport > CDF superfamily > CaCA family > cation:calcium cation exchanger (CCX) (3):
EL10Ac4g09332, EL10Ac7g16426, EL10Ac8g19047

Solute transport > carrier-mediated transport > CDF superfamily > CaCA family > magnesium cation:proton antiporter (MHX) (2):
EL10Ac7g17510, EL10Ac3g06395

Solute transport > carrier-mediated transport > CDF superfamily > CaCA family > cation exchanger (NCL/EF-CAX) (1):
EL10Ac4g08329
